Glycosylphosphatidylinositol-anchor biosynthesis in Drepanopeziza brunnea f. sp. 'multigermtubi' MB_m1

Class: Glycolipid biosynthesis. Proteins placed by automatic annotation (unreviewed entries).

Other members. Genes: MBM_09199 (K1W6M4), MBM_07707 (K1W9U8), MBM_09230 (K1WIN6), MBM_01187 (K1WSA4), MBM_04498 (K1WV34), MBM_08276 (K1WY48), MBM_03823 (K1WYF0), MBM_06979 (K1X1T1), MBM_02758 (K1X2S1), MBM_01729 (K1X430), MBM_00475 (K1X8H6), MBM_02900 (K1XD14), MBM_03220 (K1XDN5), MBM_09253 (K1XJV9), MBM_04088 (K1XY47), MBM_01856 (K1Y3Z5)
